EMBL GEMs Bacillus eiseniae FJAT 2352: Methylglyoxal Metabolism
Organism: Bacillus eiseniae FJAT 2352
5 reactions and 10 genes.
The model file names no subsystems; reactions are grouped by the subsystem or pathway that their identifiers have in BiGG, VMH, KEGG or MetaCyc, so a group may be only a fragment of its pathway.

1. Methylglyoxal synthase (MGSA), EC 4.2.3.3
   Dihydroxyacetone phosphate => Methylglyoxal + Phosphate  (cytosol)
   Genes: WP_066193368.1 or WP_066200535.1 (can also be spontaneous)

2. Aldose reductase (methylglyoxal) (ALR2), EC 1.1.1.-
   H+ + Methylglyoxal + Nicotinamide adenine dinucleotide phosphate - reduced => Acetol + Nicotinamide adenine dinucleotide phosphate  (cytosol)
   Genes: WP_066195948.1 or WP_066198439.1

3. D-Lactaldehyde:NAD+ 1-oxidoreductase (LALDO2x), EC 1.1.1.79
   H+ + Methylglyoxal + Nicotinamide adenine dinucleotide - reduced => D-Lactaldehyde + Nicotinamide adenine dinucleotide  (cytosol)
   Genes: WP_066190341.1

4. Lactoylglutathione lyase (LGTHL), EC 4.4.1.5
   Reduced glutathione + Methylglyoxal => (R)-S-Lactoylglutathione  (cytosol)
   Genes: WP_066189893.1

5. Hydroxyacylglutathione hydrolase (GLYOX), EC 3.1.2.6
   H2O + (R)-S-Lactoylglutathione => Reduced glutathione + H+ + D-Lactate  (cytosol)
   Genes: WP_066192628.1 or WP_066193642.1 or WP_066199511.1 or WP_066201166.1